Anaplerotic Reactions in Noviherbaspirillum denitrificans TSA40
Subsystem of EMBL GEMs Noviherbaspirillum denitrificans TSA40, a genome-scale metabolic model of Noviherbaspirillum denitrificans TSA40. It holds 7 reactions and 8 genes.
The model file names no subsystems; reactions are grouped by the subsystem or pathway that their identifiers have in BiGG, VMH, KEGG or MetaCyc, so a group may be only a fragment of its pathway.

- Isocitrate → Glyoxylate + Succinate in the cytosol. Isocitrate lyase (EC 4.1.3.1), encoded by WP_088708140.1.
- Acetyl-CoA + Glyoxylate + H2O → CoA + H+ + L-Malate in the cytosol. Malate synthase (EC 2.3.3.9), encoded by WP_088706404.1.
- L-Malate + NADP+ → CO2 + NADPH + Pyruvate in the cytosol. Malic enzyme (NADP) (EC 1.1.1.40), encoded by WP_088709425.1.
- H2O + Diphosphate → H+ + 2 Phosphate in the cytosol. Inorganic diphosphatase (EC 3.6.1.1), encoded by WP_088706900.1 or WP_088707336.1 or WP_088707751.1.
- H2O + Inorganic triphosphate → H+ + Phosphate + Diphosphate in the cytosol. Inorganic triphosphatase (EC 3.6.1.25), encoded by WP_088706900.1 or WP_088707751.1.
- CO2 + H2O + Phosphoenolpyruvate → H+ + Oxaloacetate + Phosphate in the cytosol. Phosphoenolpyruvate carboxylase (EC 4.1.1.31), encoded by WP_088708846.1.
- ATP + Oxaloacetate → ADP + CO2 + Phosphoenolpyruvate in the cytosol. Phosphoenolpyruvate carboxykinase (EC 4.1.1.49), encoded by WP_088709676.1.

Genes: WP_088708140.1, WP_088706404.1, WP_088709425.1, WP_088706900.1, WP_088707336.1, WP_088707751.1, WP_088708846.1, WP_088709676.1